# Glycine, serine and threonine metabolism - Capnocytophaga sp. H4358
KEGG pathway caph00260
Organism: Capnocytophaga sp. H4358 (Prokaryotes > Bacteria > Bacteroidota > Capnocytophaga)
Derived from the reference map by orthology, which does not show that the pathway is active here.
Class: Metabolism > Amino acid metabolism

## Glycine cleavage system (module M00621, complete in this genome)
1) Glycine + Lipoylprotein <=> [Protein]-S8-aminomethyldihydrolipoyllysine + CO2 (R03425, EC 1.4.4.2). Catalysed by glycine cleavage system P protein (glycine dehydrogenase): gcvP (CGC49_08895).
2) [Protein]-S8-aminomethyldihydrolipoyllysine + Tetrahydrofolate <=> Dihydrolipoylprotein + 5,10-Methylenetetrahydrofolate + Ammonia (R04125, EC 2.1.2.10). Catalysed by glycine cleavage system T protein (aminomethyltransferase): gcvT (CGC49_01940).
3) Dihydrolipoylprotein => Lipoylprotein. Dihydrolipoylprotein + NAD+ <=> Lipoylprotein + NADH + H+ (R03815, EC 1.8.1.4). Catalysed by dihydrolipoyl dehydrogenase: lpdA (CGC49_02425), lpdA (CGC49_01610).
4) From the substrate of step 2: Glycine + Tetrahydrofolate => Ammonia + 5,10-Methylenetetrahydrofolate. Glycine + Tetrahydrofolate + NAD+ <=> 5,10-Methylenetetrahydrofolate + Ammonia + CO2 + NADH + H+ (R01221, EC 1.4.1.27). Catalysed by glycine cleavage system P protein (glycine dehydrogenase): gcvP; dihydrolipoyl dehydrogenase: lpdA; glycine cleavage system T protein (aminomethyltransferase): gcvT; glycine cleavage system H protein: gcvH (CGC49_10615).

## Threonine biosynthesis, aspartate => homoserine => threonine (module M00018, partly present)
1) L-Aspartate => 4-Phospho-L-aspartate. ATP + L-Aspartate <=> ADP + 4-Phospho-L-aspartate (R00480, EC 2.7.2.4). Catalysed by aspartate kinase: CGC49_06745; bifunctional aspartokinase / homoserine dehydrogenase 1: CGC49_03805.
2) 4-Phospho-L-aspartate => L-Aspartate 4-semialdehyde. L-Aspartate 4-semialdehyde + Orthophosphate + NADP+ <=> 4-Phospho-L-aspartate + NADPH + H+ (R02291, EC 1.2.1.11). Catalysed by aspartate-semialdehyde dehydrogenase: CGC49_05005.
3) L-Aspartate 4-semialdehyde <=> L-Homoserine. L-Homoserine + NAD+ <=> L-Aspartate 4-semialdehyde + NADH + H+ (R01773, EC 1.1.1.3). Catalysed by bifunctional aspartokinase / homoserine dehydrogenase 1: CGC49_03805. Alternatively: L-Homoserine + NADP+ <=> L-Aspartate 4-semialdehyde + NADPH + H+ (R01775, EC 1.1.1.3). Catalysed by bifunctional aspartokinase / homoserine dehydrogenase 1: CGC49_03805.
4) L-Homoserine => O-Phospho-L-homoserine. Reaction R01771. No gene is listed for this step.
5) O-Phospho-L-homoserine => L-Threonine. Reaction R01466. No gene is listed for this step.

## Serine biosynthesis, glycerate-3P => serine (module M00020, partly present)
1) 3-Phospho-D-glycerate <=> 3-Phosphonooxypyruvate. 3-Phospho-D-glycerate + NAD+ <=> 3-Phosphonooxypyruvate + NADH + H+ (R01513, EC 1.1.1.95). Catalysed by D-3-phosphoglycerate dehydrogenase / 2-oxoglutarate reductase: CGC49_09120, CGC49_10820.
2) 3-Phosphonooxypyruvate <=> O-Phospho-L-serine. O-Phospho-L-serine + 2-Oxoglutarate <=> 3-Phosphonooxypyruvate + L-Glutamate (R04173, EC 2.6.1.52). Catalysed by phosphoserine aminotransferase: CGC49_02185.
3) O-Phospho-L-serine => L-Serine. Reaction R00582. No gene is listed for this step.

## Further reactions
  Glycine <=> L-Serine. 5,10-Methylenetetrahydrofolate + Glycine + H2O <=> Tetrahydrofolate + L-Serine (R00945, EC 2.1.2.1). Catalysed by glycine hydroxymethyltransferase: glyA (CGC49_00570).
  L-Serine => Pyruvate. L-Serine <=> Pyruvate + Ammonia (R00220, EC 4.3.1.17, 4.3.1.19). Catalysed by L-serine dehydratase: CGC49_00900; threonine dehydratase: CGC49_01325.
  L-Serine + L-Homocysteine => L-Cystathionine. L-Serine + L-Homocysteine <=> L-Cystathionine + H2O (R01290, EC 4.2.1.22). Catalysed by cystathionine beta-synthase: CGC49_04690.
  Glycine <=> L-2-Amino-3-oxobutanoic acid. Acetyl-CoA + Glycine <=> CoA + L-2-Amino-3-oxobutanoic acid (R00371, EC 2.3.1.29). Catalysed by glycine C-acetyltransferase: CGC49_04700, kbl (CGC49_05835).
  L-Threonine => 2-Oxobutanoate. L-Threonine <=> 2-Oxobutanoate + Ammonia (R00996, EC 4.3.1.19). Catalysed by threonine dehydratase: CGC49_01325.
  L-Serine => L-Cysteine. L-Serine + Hydrogen sulfide <=> L-Cysteine + H2O (R00891, EC 4.2.1.22). Catalysed by cystathionine beta-synthase: CGC49_04690.
  L-Serine => Phosphatidylserine. CDP-diacylglycerol + L-Serine <=> CMP + Phosphatidylserine (R01800, EC 2.7.8.8). Catalysed by CDP-diacylglycerol---serine O-phosphatidyltransferase: CGC49_02320.
  L-Serine => L-Tryptophan. L-Serine + Indoleglycerol phosphate <=> L-Tryptophan + D-Glyceraldehyde 3-phosphate + H2O (R02722, EC 4.2.1.20). Catalysed by tryptophan synthase beta chain: trpB (CGC49_06735).
  2-Phospho-D-glycerate <=> 3-Phospho-D-glycerate (R01518, EC 5.4.2.11). Catalysed by 2,3-bisphosphoglycerate-dependent phosphoglycerate mutase: gpmA (CGC49_01730).

## Modules complete in this genome
  Glycine cleavage system (M00621)
